# Aminoacyl-tRNA biosynthesis - Ornithinimicrobium faecis
KEGG pathway ofa00970
Organism: Ornithinimicrobium faecis (Prokaryotes > Bacteria > Actinomycetota > Ornithinimicrobium)
Genes are placed on KEGG's reference pathway by orthology. The organism may not use every step.
Class: Genetic Information Processing > Translation

[Reactions]
- L-Tyrosine => L-Tyrosyl-tRNA(Tyr). ATP + L-Tyrosine + tRNA(Tyr) <=> AMP + Diphosphate + L-Tyrosyl-tRNA(Tyr) (R02918, EC 6.1.1.1). Catalysed by tyrosyl-tRNA synthetase: tyrS (NF556_12090).
- L-Alanine => L-Alanyl-tRNA. ATP + L-Alanine + tRNA(Ala) <=> AMP + Diphosphate + L-Alanyl-tRNA (R03038, EC 6.1.1.7). Catalysed by alanyl-tRNA synthetase: alaS (NF556_11940).
- L-Arginine => L-Arginyl-tRNA(Arg). ATP + L-Arginine + tRNA(Arg) <=> AMP + Diphosphate + L-Arginyl-tRNA(Arg) (R03646, EC 6.1.1.19). Catalysed by arginyl-tRNA synthetase: argS (NF556_17380).
- L-Asparaginyl-tRNA(Asn) => L-Aspartyl-tRNA(Asn). L-Asparaginyl-tRNA(Asn) + L-Glutamate + Orthophosphate + ADP <=> L-Aspartyl-tRNA(Asn) + L-Glutamine + ATP + H2O (R04212, EC 6.3.5.6). Catalysed by aspartyl-tRNA(Asn)/glutamyl-tRNA(Gln) amidotransferase subunit A: NF556_14945, gatA (NF556_17005), NF556_20365; aspartyl-tRNA(Asn)/glutamyl-tRNA(Gln) amidotransferase subunit B: gatB (NF556_17000); aspartyl-tRNA(Asn)/glutamyl-tRNA(Gln) amidotransferase subunit C: gatC (NF556_17010).
- L-Cysteine => L-Cysteinyl-tRNA(Cys). ATP + L-Cysteine + tRNA(Cys) <=> AMP + Diphosphate + L-Cysteinyl-tRNA(Cys) (R03650, EC 6.1.1.16). Catalysed by cysteinyl-tRNA synthetase: cysS (NF556_03550).
- Glutaminyl-tRNA => L-Glutamyl-tRNA(Gln). Glutaminyl-tRNA + L-Glutamate + Orthophosphate + ADP <=> L-Glutamyl-tRNA(Gln) + L-Glutamine + ATP + H2O (R03905, EC 6.3.5.7). Catalysed by aspartyl-tRNA(Asn)/glutamyl-tRNA(Gln) amidotransferase subunit A: NF556_14945, gatA, NF556_20365; aspartyl-tRNA(Asn)/glutamyl-tRNA(Gln) amidotransferase subunit B: gatB; aspartyl-tRNA(Asn)/glutamyl-tRNA(Gln) amidotransferase subunit C: gatC.
- Glycine => Glycyl-tRNA(Gly). ATP + Glycine + tRNA(Gly) <=> AMP + Diphosphate + Glycyl-tRNA(Gly) (R03654, EC 6.1.1.14). Catalysed by glycyl-tRNA synthetase: NF556_12610.
- L-Histidine => L-Histidyl-tRNA(His). ATP + L-Histidine + tRNA(His) <=> AMP + Diphosphate + L-Histidyl-tRNA(His) (R03655, EC 6.1.1.21). Catalysed by histidyl-tRNA synthetase: hisS (NF556_10395).
- L-Isoleucine => L-Isoleucyl-tRNA(Ile). ATP + L-Isoleucine + tRNA(Ile) <=> AMP + Diphosphate + L-Isoleucyl-tRNA(Ile) (R03656, EC 6.1.1.5). Catalysed by isoleucyl-tRNA synthetase: ileS (NF556_15045).
- L-Leucine => L-Leucyl-tRNA. ATP + L-Leucine + tRNA(Leu) <=> AMP + Diphosphate + L-Leucyl-tRNA (R03657, EC 6.1.1.4). Catalysed by leucyl-tRNA synthetase: leuS (NF556_05690).
- L-Lysine => L-Lysyl-tRNA. ATP + L-Lysine + tRNA(Lys) <=> AMP + Diphosphate + L-Lysyl-tRNA (R03658, EC 6.1.1.6). Catalysed by lysyl-tRNA synthetase, class II: lysS (NF556_18670).
- L-Methionine => L-Methionyl-tRNA. ATP + L-Methionine + tRNA(Met) <=> AMP + Diphosphate + L-Methionyl-tRNA (R03659, EC 6.1.1.10). Catalysed by methionyl-tRNA synthetase: metG (NF556_18025).
- L-Methionyl-tRNA + 10-Formyltetrahydrofolate <=> Tetrahydrofolate + N-Formylmethionyl-tRNA (R03940, EC 2.1.2.9). Catalysed by methionyl-tRNA formyltransferase: fmt (NF556_11775).
- L-Phenylalanine => L-Phenylalanyl-tRNA(Phe). ATP + L-Phenylalanine + tRNA(Phe) <=> AMP + Diphosphate + L-Phenylalanyl-tRNA(Phe) (R03660, EC 6.1.1.20). Catalysed by phenylalanyl-tRNA synthetase alpha chain: pheS (NF556_12130); phenylalanyl-tRNA synthetase beta chain: pheT (NF556_12125).
- L-Proline => L-Prolyl-tRNA(Pro). ATP + L-Proline + tRNA(Pro) <=> AMP + Diphosphate + L-Prolyl-tRNA(Pro) (R03661, EC 6.1.1.15). Catalysed by prolyl-tRNA synthetase: NF556_13085.
- L-Serine => L-Seryl-tRNA(Ser). ATP + L-Serine + tRNA(Ser) <=> AMP + Diphosphate + L-Seryl-tRNA(Ser) (R03662, EC 6.1.1.11). Catalysed by seryl-tRNA synthetase: serS (NF556_01005).
- L-Threonine => L-Threonyl-tRNA(Thr). ATP + L-Threonine + tRNA(Thr) <=> AMP + Diphosphate + L-Threonyl-tRNA(Thr) (R03663, EC 6.1.1.3). Catalysed by threonyl-tRNA synthetase: thrS (NF556_10255).
- L-Tryptophan => L-Tryptophanyl-tRNA(Trp). ATP + L-Tryptophan + tRNA(Trp) <=> AMP + Diphosphate + L-Tryptophanyl-tRNA(Trp) (R03664, EC 6.1.1.2). Catalysed by tryptophanyl-tRNA synthetase: trpS (NF556_08370).
- L-Valine => L-Valyl-tRNA(Val). ATP + L-Valine + tRNA(Val) <=> AMP + Diphosphate + L-Valyl-tRNA(Val) (R03665, EC 6.1.1.9). Catalysed by valyl-tRNA synthetase: valS (NF556_15080).
- L-Aspartate => L-Aspartyl-tRNA(Asp). tRNA(Asp) + L-Aspartate + ATP <=> L-Aspartyl-tRNA(Asp) + Diphosphate + AMP (R05577, EC 6.1.1.12). Catalysed by aspartyl-tRNA synthetase: aspS (NF556_11990).
- L-Glutamate => L-Glutamyl-tRNA(Glu). tRNA(Glu) + L-Glutamate + ATP <=> L-Glutamyl-tRNA(Glu) + Diphosphate + AMP (R05578, EC 6.1.1.17). Catalysed by glutamyl-tRNA synthetase: gltX (NF556_13505).
- L-Serine => L-Seryl-tRNA(Sec). ATP + L-Serine + tRNA(Sec) <=> AMP + Diphosphate + L-Seryl-tRNA(Sec) (R08218, EC 6.1.1.11). Catalysed by seryl-tRNA synthetase: serS.
- L-Seryl-tRNA(Sec) => L-Selenocysteinyl-tRNA(Sec). L-Seryl-tRNA(Sec) + Selenophosphoric acid <=> L-Selenocysteinyl-tRNA(Sec) + Orthophosphate (R08219, EC 2.9.1.1). Catalysed by L-seryl-tRNA(Ser) seleniumtransferase: selA (NF556_14055).

[Other genes on the map]
- NF556_01910: tRNA-Arg [K14219]
- NF556_15500: tRNA-Arg [K14219]
